RNA polymerase - Metapseudomonas furukawaii
KEGG pathway pfuw03020
Organism: Metapseudomonas furukawaii (Prokaryotes > Bacteria > other Gammaproteobacteria > Metapseudomonas)
Derived from the reference map by orthology, which does not show that the pathway is active here.
Class: Genetic Information Processing > Transcription

Genes:
  KF707C_5780: DNA-directed RNA polymerase alpha subunit [K03040; EC 2.7.7.6]
  KF707C_5470: DNA-directed RNA polymerase beta subunit [K03043; EC 2.7.7.6]
  KF707C_5480: DNA-directed RNA polymerase beta subunit [K03046; EC 2.7.7.6]
  KF707C_55790: DNA-directed RNA polymerase omega subunit [K03060; EC 2.7.7.6]
